Lycopene biosynthesis in Plectonema cf. radiosum LEGE 06105

Class: Carotenoid biosynthesis. Proteins placed by automatic annotation (unreviewed entries).

Member: 15-cis-phytoene desaturase (EC 1.3.5.5). Genes: pds (IQ247_00210, A0A8J7K0B2)
  2 a plastoquinone + 15-cis-phytoene = 9,9',15-tri-cis-zeta-carotene + 2 a plastoquinol [RHEA:30287]
Member: 9,9'-di-cis-zeta-carotene desaturase (EC 1.3.5.6). Genes: zds (IQ247_07620, A0A8J7F6W4)
  9,9'-di-cis-zeta-carotene + 2 a quinone = 7,7',9,9'-tetra-cis-lycopene + 2 a quinol [RHEA:30955]
